Pathway: Tryptophan metabolism - Planctobacterium marinum
KEGG pathway pmaw00380
Organism: Planctobacterium marinum (Prokaryotes > Bacteria > other Gammaproteobacteria > Planctobacterium)
Projected from a reference pathway through KEGG orthologs, so not all of it need apply to this organism.
Only part of this genome's gene assignments is listed here.
Class: Metabolism > Amino acid metabolism

## Reactions
- L-Tryptophan => L-Formylkynurenine. L-Tryptophan + Oxygen <=> L-Formylkynurenine (R00678, EC 1.13.11.11). Catalysed by tryptophan 2,3-dioxygenase: kynA (MACH26_12530).
- 3-Hydroxy-L-kynurenine => 3-Hydroxyanthranilate. 3-Hydroxy-L-kynurenine + H2O <=> 3-Hydroxyanthranilate + L-Alanine (R02668, EC 3.7.1.3). Catalysed by kynureninase: kynU (MACH26_29580).
- 3-Hydroxyanthranilate => Cinnavalininate. 2 3-Hydroxyanthranilate + 4 Oxygen <=> Cinnavalininate + 2 Superoxide + 2 Hydrogen peroxide + 2 H+ (R02670, EC 1.11.1.21, 1.11.1.6). Catalysed by catalase: MACH26_36710; catalase-peroxidase: katG2 (MACH26_25680).
- Indolepyruvate => Indole-3-acetaldehyde. Indolepyruvate <=> Indole-3-acetaldehyde + CO2 (R01974, EC 4.1.1.74). Catalysed by indolepyruvate decarboxylase: MACH26_07870.
- Indole-3-acetaldehyde => Indole-3-acetate. Indole-3-acetaldehyde + NAD+ + H2O <=> Indole-3-acetate + NADH + H+ (R02678, EC 1.2.1.3). Catalysed by aldehyde dehydrogenase (NAD+): MACH26_01890.
- (Indol-3-yl)acetamide => Indole-3-acetate. (Indol-3-yl)acetamide + H2O <=> Indole-3-acetate + Ammonia (R03096, EC 3.5.1.4). Catalysed by amidase: MACH26_20460, gatAX (MACH26_34490).
- L-Formylkynurenine => Formylanthranilate. L-Formylkynurenine + H2O <=> Formylanthranilate + L-Alanine (R03936, EC 3.7.1.3). Catalysed by kynureninase: kynU.
- L-Kynurenine => Anthranilate. L-Kynurenine + H2O <=> Anthranilate + L-Alanine (R00987, EC 3.7.1.3). Catalysed by kynureninase: kynU.
- 2-Oxoadipate => Glutaryl-CoA. 2-Oxoadipate + CoA + NAD+ <=> Glutaryl-CoA + CO2 + NADH + H+ (R01933, EC 1.2.1.-). Catalysed by dihydrolipoyl dehydrogenase: lpdA (MACH26_11420); 2-oxoglutarate dehydrogenase E2 component (dihydrolipoamide succinyltransferase): sucB (MACH26_23770).
- Glutaryl-CoA => Crotonoyl-CoA. Glutaryl-CoA + Electron-transferring flavoprotein <=> Crotonoyl-CoA + Reduced electron-transferring flavoprotein + CO2 (R02488, EC 1.3.8.6). Catalysed by glutaryl-CoA dehydrogenase: MACH26_37140.
- Crotonoyl-CoA => (S)-3-Hydroxybutanoyl-CoA. (S)-3-Hydroxybutanoyl-CoA <=> Crotonoyl-CoA + H2O (R03026, EC 4.2.1.17). Catalysed by 3-hydroxyacyl-CoA dehydrogenase / enoyl-CoA hydratase / 3-hydroxybutyryl-CoA epimerase: fadJ (MACH26_17360); 3-hydroxyacyl-CoA dehydrogenase / enoyl-CoA hydratase / 3-hydroxybutyryl-CoA epimerase / enoyl-CoA isomerase: fadB (MACH26_01980).
- (S)-3-Hydroxybutanoyl-CoA => Acetoacetyl-CoA. (S)-3-Hydroxybutanoyl-CoA + NAD+ <=> Acetoacetyl-CoA + NADH + H+ (R01975, EC 1.1.1.35). Catalysed by 3-hydroxyacyl-CoA dehydrogenase / enoyl-CoA hydratase / 3-hydroxybutyryl-CoA epimerase: fadJ; 3-hydroxyacyl-CoA dehydrogenase / enoyl-CoA hydratase / 3-hydroxybutyryl-CoA epimerase / enoyl-CoA isomerase: fadB.
- Acetoacetyl-CoA => Acetyl-CoA. 2 Acetyl-CoA <=> CoA + Acetoacetyl-CoA (R00238, EC 2.3.1.9). Catalysed by acetyl-CoA C-acetyltransferase: ivdA (MACH26_23180).
- 5-Hydroxyindoleacetaldehyde => 5-Hydroxyindoleacetate. 5-Hydroxyindoleacetaldehyde + NAD+ + H2O <=> 5-Hydroxyindoleacetate + H+ + NADH (R04903, EC 1.2.1.3). Catalysed by aldehyde dehydrogenase (NAD+): MACH26_01890.
